# Potri.003G034200 targets

Organism: Populus trichocarpa
Source: PlantRegMap
Method: promoter motif matches that lie in conserved elements or pass the FunTFBS conservation filter

Targets with a functional binding site (FunTFBS) (152):
Potri.001G015400 Potri.001G116600 Potri.001G151500 Potri.001G189100 Potri.001G197300 Potri.001G201000 Potri.001G307000 Potri.001G346900 Potri.001G358900 Potri.001G466500 Potri.001G469600 Potri.002G036100 Potri.002G085000 Potri.002G090600 Potri.002G106000 Potri.002G108400 Potri.002G124800 Potri.002G131300 Potri.002G196300 Potri.002G197800 Potri.002G216000 Potri.002G234500 Potri.003G015300 Potri.003G048500 Potri.003G109400
Potri.003G132100 Potri.003G182300 Potri.003G183100 Potri.004G010000 Potri.004G048300 Potri.004G057100 Potri.004G095100 Potri.004G114300 Potri.004G119600 Potri.004G235400 Potri.005G030900 Potri.005G103800 Potri.005G104600 Potri.005G115500 Potri.005G136900 Potri.005G145300 Potri.005G186400 Potri.005G196300 Potri.006G001500 Potri.006G001800 Potri.006G002100 Potri.006G004200 Potri.006G043000 Potri.006G046100 Potri.006G052200
Potri.006G063100 Potri.006G071100 Potri.006G091000 Potri.006G113200 Potri.006G126900 Potri.006G136400 Potri.006G155200 Potri.006G256000 Potri.006G266700 Potri.006G266800 Potri.007G138700 Potri.008G051800 Potri.008G070400 Potri.008G113800 Potri.008G118600 Potri.008G140100 Potri.008G146100 Potri.008G148500 Potri.008G149900 Potri.008G166900 Potri.008G187000 Potri.009G029400 Potri.009G037800 Potri.009G052700 Potri.009G058000
Potri.009G070600 Potri.009G124400 Potri.009G148700 Potri.009G150300 Potri.009G151700 Potri.009G165000 Potri.010G004900 Potri.010G021800 Potri.010G044500 Potri.010G046900 Potri.010G060200 Potri.010G062900 Potri.010G084300 Potri.010G089200 Potri.010G152300 Potri.010G166700 Potri.010G177400 Potri.010G183000 Potri.010G193600 Potri.010G209800 Potri.010G211200 Potri.011G071900 Potri.011G083100 Potri.011G084000 Potri.011G090700
Potri.011G090800 Potri.011G110800 Potri.012G002700 Potri.012G027600 Potri.012G073900 Potri.012G078600 Potri.013G075900 Potri.013G076900 Potri.013G093700 Potri.013G097100 Potri.013G098900 Potri.013G116500 Potri.013G146900 Potri.013G155100 Potri.014G012300 Potri.014G037900 Potri.014G084700 Potri.014G087400 Potri.014G089700 Potri.014G099400 Potri.014G161600 Potri.014G172800 Potri.014G197600 Potri.015G049900 Potri.015G067000
Potri.015G083700 Potri.015G086500 Potri.015G110000 Potri.016G019500 Potri.016G048600 Potri.016G048700 Potri.016G117300 Potri.017G008000 Potri.017G009100 Potri.017G009200 Potri.017G067400 Potri.017G119700 Potri.017G144500 Potri.018G038000 Potri.018G102500 Potri.018G104100 Potri.018G124700 Potri.019G005600 Potri.019G029700 Potri.019G040500 Potri.019G048700 Potri.019G089000 Potri.019G089700 Potri.019G091300 Potri.T047900
Potri.T107300 Potri.T121700

Targets with a motif in a conserved element (312):
Potri.016G062200, Potri.009G165800, Potri.008G140000, Potri.014G164000, Potri.018G129700, Potri.014G008100, Potri.013G042600, Potri.001G453200, Potri.016G056300, Potri.006G125400, Potri.001G096300, Potri.003G098400, Potri.009G151100, Potri.006G178500, Potri.001G200000, Potri.008G140500, Potri.T074700, Potri.008G204400, Potri.003G082800, Potri.017G017100, Potri.010G220300, Potri.001G197900, Potri.001G112800, Potri.006G254100, Potri.001G315700,
Potri.008G055100, Potri.015G073100, Potri.006G086600, Potri.001G028400, Potri.005G158800, Potri.007G113300, Potri.001G026200, Potri.001G062700, Potri.014G095500, Potri.005G159400, Potri.008G208500, Potri.006G079500, Potri.008G032800, Potri.008G014400, Potri.012G040200, Potri.006G219600, Potri.012G070100, Potri.014G169700, Potri.009G025300, Potri.013G115600, Potri.013G004300, Potri.005G202400, Potri.019G028000, Potri.008G207100, Potri.003G110800,
Potri.013G110800, Potri.011G074200, Potri.001G335400, Potri.016G042700, Potri.004G072000, Potri.008G140200, Potri.006G004100, Potri.015G147800, Potri.010G221500, Potri.008G017600, Potri.T132000, Potri.009G102800, Potri.008G214200, Potri.005G048800, Potri.010G174200, Potri.007G131000, Potri.011G120100, Potri.012G057600, Potri.004G128000, Potri.013G127000, Potri.013G000300, Potri.017G040700, Potri.008G215400, Potri.012G067600, Potri.013G029400,
Potri.002G154700, Potri.010G013000, Potri.001G231200, Potri.011G164800, Potri.019G040200, Potri.006G196500, Potri.009G024400, Potri.013G138800, Potri.010G167800, Potri.004G115400, Potri.007G073100, Potri.018G111300, Potri.013G023700, Potri.015G036100, Potri.006G188000, Potri.017G039500, Potri.019G034800, Potri.001G205100, Potri.010G176500, Potri.015G130500, Potri.T125300, Potri.013G118000, Potri.014G036700, Potri.003G060300, Potri.003G168900,
Potri.013G120400, Potri.003G023400, Potri.006G117600, Potri.015G101200, Potri.009G150200, Potri.008G138000, Potri.001G272700, Potri.001G073600, Potri.003G068800, Potri.019G066100, Potri.019G038300, Potri.008G055500, Potri.017G060900, Potri.016G092200, Potri.015G134100, Potri.010G219800, Potri.006G030400, Potri.001G021300, Potri.001G343600, Potri.001G091900, Potri.009G097800, Potri.014G013400, Potri.006G195900, Potri.001G153400, Potri.008G080600,
Potri.008G152600, Potri.005G051500, Potri.014G197300, Potri.008G181800, Potri.013G142100, Potri.003G157300, Potri.003G107600, Potri.006G120400, Potri.008G129500, Potri.001G085000, Potri.017G153300, Potri.006G240500, Potri.006G154100, Potri.007G013300, Potri.007G076200, Potri.006G130000, Potri.012G133100, Potri.010G158000, Potri.009G165300, Potri.002G171700, Potri.008G069000, Potri.008G159400, Potri.001G006100, Potri.001G148900, Potri.006G179500,
Potri.006G237700, Potri.010G204800, Potri.T012800, Potri.018G083700, Potri.001G287900, Potri.015G118300, Potri.006G100000, Potri.019G052500, Potri.017G153400, Potri.004G229600, Potri.013G148700, Potri.011G075100, Potri.010G184400, Potri.013G038900, Potri.009G086500, Potri.009G131500, Potri.006G053300, Potri.015G044600, Potri.007G112800, Potri.005G129500, Potri.003G120000, Potri.003G164800, Potri.004G057300, Potri.013G065300, Potri.006G054600,
Potri.004G226800, Potri.016G111300, Potri.013G146500, Potri.014G012200, Potri.001G079500, Potri.007G135000, Potri.002G074400, Potri.007G033900, Potri.014G032300, Potri.006G278600, Potri.009G092300, Potri.002G068500, Potri.010G144700, Potri.019G103700, Potri.017G149000, Potri.016G091500, Potri.010G125100, Potri.017G040600, Potri.T135600, Potri.011G083000, Potri.009G071800, Potri.001G439300, Potri.013G028200, Potri.002G189900, Potri.001G059700,
Potri.018G074200, Potri.001G173700, Potri.001G209900, Potri.018G039500, Potri.008G110300, Potri.010G162000, Potri.010G179400, Potri.007G044800, Potri.003G169600, Potri.011G067000, Potri.004G151200, Potri.018G042000, Potri.008G041600, Potri.006G139300, Potri.017G039800, Potri.008G116400, Potri.005G130700, Potri.002G021400, Potri.005G039800, Potri.012G050600, Potri.001G442500, Potri.001G001800, Potri.001G196400, Potri.009G113200, Potri.014G125200,
Potri.017G153600, Potri.018G130800, Potri.009G108100, Potri.001G439700, Potri.012G035700, Potri.001G166100, Potri.009G066700, Potri.005G224700, Potri.006G264000, Potri.001G014300, Potri.008G012200, Potri.T094000, Potri.008G146200, Potri.001G048300, Potri.004G132200, Potri.001G441400, Potri.003G100300, Potri.018G019000, Potri.001G342100, Potri.015G022600, Potri.019G066300, Potri.001G441900, Potri.003G213500, Potri.006G270900, Potri.011G063500,
Potri.005G115300, Potri.001G126100, Potri.018G135100, Potri.003G112200, Potri.018G121100, Potri.008G086200, Potri.003G002700, Potri.017G153500, Potri.010G020600, Potri.010G200700, Potri.T143400, Potri.003G091300, Potri.010G226300, Potri.004G146400, Potri.018G089700, Potri.006G230900, Potri.010G102900, Potri.006G279900, Potri.004G130000, Potri.013G024600, Potri.013G142400, Potri.001G150700, Potri.010G169300, Potri.004G065900, Potri.006G196000,
Potri.001G093500, Potri.018G026200, Potri.001G058600, Potri.006G127500, Potri.009G165400, Potri.006G000700, Potri.001G096200, Potri.006G153300, Potri.005G145600, Potri.008G086100, Potri.004G216800, Potri.012G047200, Potri.003G093100, Potri.003G144400, Potri.018G037200, Potri.001G069900, Potri.010G241600, Potri.001G419200, Potri.004G063600, Potri.005G081900, Potri.008G181200, Potri.011G035100, Potri.013G044100, Potri.002G122300, Potri.012G101800,
Potri.011G046400, Potri.006G243400, Potri.009G144400, Potri.011G151200, Potri.013G036200, Potri.010G009100, Potri.006G096000, Potri.005G038300, Potri.008G167100, Potri.008G155700, Potri.011G074300, Potri.010G045200
